A KEGG organism pathway
Organism: Pyrgilauda ruficollis (rufous-necked snowfinch) (Eukaryotes > Animals > Birds > Passeriformes)
Genes are placed on KEGG's reference pathway by orthology. The organism may not use every step.

Reaction sequence 1:
Step 1: GTP => Formamidopyrimidine nucleoside triphosphate. GTP + H2O <=> Formamidopyrimidine nucleoside triphosphate (R00428, EC 3.5.4.16). Catalysed by GTP cyclohydrolase IA: GCH1 (121358667).
Step 2: Formamidopyrimidine nucleoside triphosphate => 2,5-Diaminopyrimidine nucleoside triphosphate. Formamidopyrimidine nucleoside triphosphate + H2O <=> 2,5-Diaminopyrimidine nucleoside triphosphate + Formate (R05046, EC 3.5.4.16). Catalysed by GTP cyclohydrolase IA: GCH1.
Step 3: 2,5-Diaminopyrimidine nucleoside triphosphate <=> 2,5-Diamino-6-(5'-triphosphoryl-3',4'-trihydroxy-2'-oxopentyl)-amino-4-oxopyrimidine (R05048, EC 3.5.4.16). Catalysed by GTP cyclohydrolase IA: GCH1.
Step 4: 2,5-Diamino-6-(5'-triphosphoryl-3',4'-trihydroxy-2'-oxopentyl)-amino-4-oxopyrimidine => 7,8-Dihydroneopterin 3'-triphosphate. 7,8-Dihydroneopterin 3'-triphosphate + H2O <=> 2,5-Diamino-6-(5'-triphosphoryl-3',4'-trihydroxy-2'-oxopentyl)-amino-4-oxopyrimidine (R04639, EC 3.5.4.16). Catalysed by GTP cyclohydrolase IA: GCH1.
Step 5: 7,8-Dihydroneopterin 3'-triphosphate => 6-Pyruvoyltetrahydropterin. 7,8-Dihydroneopterin 3'-triphosphate <=> 6-Pyruvoyltetrahydropterin + Triphosphate (R04286, EC 4.2.3.12). Catalysed by 6-pyruvoyltetrahydropterin/6-carboxytetrahydropterin synthase: PTS (121355746).
Step 6: 6-Pyruvoyltetrahydropterin => Tetrahydrobiopterin. Tetrahydrobiopterin + 2 NADP+ <=> 6-Pyruvoyltetrahydropterin + 2 NADPH + 2 H+ (R08208, EC 1.1.1.153). Catalysed by sepiapterin reductase: SPR (121352050).

Reaction sequence 2:
Step 1: GTP => (8S)-3',8-Cyclo-7,8-dihydroguanosine 5'-triphosphate. GTP + S-Adenosyl-L-methionine + Reduced acceptor <=> (8S)-3',8-Cyclo-7,8-dihydroguanosine 5'-triphosphate + 5'-Deoxyadenosine + L-Methionine + Acceptor (R09394, EC 4.1.99.22). Catalysed by GTP 3',8-cyclase / cyclic pyranopterin monophosphate synthase: MOCS1 (121358542).
Step 2: (8S)-3',8-Cyclo-7,8-dihydroguanosine 5'-triphosphate => Precursor Z. (8S)-3',8-Cyclo-7,8-dihydroguanosine 5'-triphosphate + H2O <=> Precursor Z + Diphosphate (R11372, EC 4.6.1.17). Catalysed by GTP 3',8-cyclase / cyclic pyranopterin monophosphate synthase: MOCS1.
Step 3: Precursor Z => Molybdopterin. Precursor Z + 2 Thiocarboxy-[sulfur-carrier protein] <=> Molybdopterin + 2 Sulfur-carrier protein (R09395, EC 2.8.1.12). Catalysed by molybdopterin synthase catalytic subunit: 121352831.
Step 4: Molybdopterin => Adenylated molybdopterin. ATP + Molybdopterin <=> Diphosphate + Adenylated molybdopterin (R09726, EC 2.7.7.75). Catalysed by gephyrin: GPHN (121349439).
Step 5: Adenylated molybdopterin => Molybdoenzyme molybdenum cofactor. Adenylated molybdopterin + Molybdate <=> Molybdoenzyme molybdenum cofactor + AMP + H2O (R09735, EC 2.10.1.1). Catalysed by gephyrin: GPHN.

Reaction sequence 3 (genes listed for only part of it):
Step 1: GTP => Formamidopyrimidine nucleoside triphosphate. Reaction R00428 (GCH1), as in step 1 of reaction sequence 1.
Step 2: Formamidopyrimidine nucleoside triphosphate => 2,5-Diaminopyrimidine nucleoside triphosphate. Reaction R05046 (GCH1), as in step 2 of reaction sequence 1.
Step 3: 2,5-Diaminopyrimidine nucleoside triphosphate => 2,5-Diamino-6-(5'-triphosphoryl-3',4'-trihydroxy-2'-oxopentyl)-amino-4-oxopyrimidine. Reaction R05048 (GCH1), as in step 3 of reaction sequence 1.
Step 4: 2,5-Diamino-6-(5'-triphosphoryl-3',4'-trihydroxy-2'-oxopentyl)-amino-4-oxopyrimidine => 7,8-Dihydroneopterin 3'-triphosphate. Reaction R04639 (GCH1), as in step 4 of reaction sequence 1.
Step 5: 7,8-Dihydroneopterin 3'-triphosphate => Dihydroneopterin phosphate. Reaction R04638. No gene is listed for this step.
Step 6: Dihydroneopterin phosphate => 7,8-Dihydroneopterin. Reaction R04621. No gene is listed for this step.
Alternative to steps 5-6: 7,8-Dihydroneopterin 3'-triphosphate => 7,8-Dihydroneopterin. 7,8-Dihydroneopterin 3'-triphosphate + 3 H2O <=> 7,8-Dihydroneopterin + 3 Orthophosphate (R04620, EC 3.1.3.1). Catalysed by alkaline phosphatase: ALPL (121351349), ALPI (121353693), 121353709.
Step 7: 7,8-Dihydroneopterin => 6-(Hydroxymethyl)-7,8-dihydropterin. Reaction R03504. No gene is listed for this step.
Step 8: 6-(Hydroxymethyl)-7,8-dihydropterin => 6-Hydroxymethyl-7,8-dihydropterin diphosphate. Reaction R03503. No gene is listed for this step.
Step 9: From the product of step 7: 6-(Hydroxymethyl)-7,8-dihydropterin => Dihydropteroate. Reaction R03066. No gene is listed for this step.
Step 10: From the product of step 8: 6-Hydroxymethyl-7,8-dihydropterin diphosphate => Dihydropteroate. Reaction R03067. No gene is listed for this step.
Step 11: Dihydropteroate => Dihydrofolate. ATP + Dihydropteroate + L-Glutamate <=> ADP + Orthophosphate + Dihydrofolate (R02237, EC 6.3.2.17). Catalysed by folylpolyglutamate synthase: FPGS (121357538).
Step 12: Dihydrofolate <=> Tetrahydrofolate. Tetrahydrofolate + NAD+ <=> Dihydrofolate + NADH + H+ (R00936, EC 1.5.1.3). Catalysed by dihydrofolate reductase: DHFR (121351310). Alternatively: Tetrahydrofolate + NADP+ <=> Dihydrofolate + NADPH + H+ (R00939, EC 1.5.1.3). Catalysed by dihydrofolate reductase: DHFR.

Further reactions:
7,8-Dihydroneopterin 3'-triphosphate => 6-Carboxy-5,6,7,8-tetrahydropterin. 7,8-Dihydroneopterin 3'-triphosphate + H2O <=> 6-Carboxy-5,6,7,8-tetrahydropterin + Acetaldehyde + Triphosphate (R09959, EC 4.1.2.50). Catalysed by 6-pyruvoyltetrahydropterin/6-carboxytetrahydropterin synthase: PTS.
Dihydrofolate <=> Folate. Dihydrofolate + NAD+ <=> Folate + NADH + H+ (R02235, EC 1.5.1.3). Catalysed by dihydrofolate reductase: DHFR.
Folate => Tetrahydrofolate. Tetrahydrofolate + 2 NAD+ <=> Folate + 2 NADH + 2 H+ (R00937, EC 1.5.1.3). Catalysed by dihydrofolate reductase: DHFR.
Tetrahydrofolate <=> THF-L-glutamate. ATP + Tetrahydrofolate + L-Glutamate <=> ADP + Orthophosphate + THF-L-glutamate (R00942, EC 6.3.2.17). Catalysed by folylpolyglutamate synthase: FPGS.
Folate => Tetrahydrofolate. Tetrahydrofolate + 2 NADP+ <=> Folate + 2 NADPH + 2 H+ (R00940, EC 1.5.1.3). Catalysed by dihydrofolate reductase: DHFR.
Dihydrofolate <=> Folate. Dihydrofolate + NADP+ <=> Folate + NADPH + H+ (R02236, EC 1.5.1.3). Catalysed by dihydrofolate reductase: DHFR.
6-Pyruvoyltetrahydropterin => 6-Lactoyl-5,6,7,8-tetrahydropterin. 6-Lactoyl-5,6,7,8-tetrahydropterin + NADP+ <=> 6-Pyruvoyltetrahydropterin + NADPH + H+ (R04285, EC 1.1.1.184, 1.1.1.21). Catalysed by aldehyde reductase: 121362684, 121362699, 121362700, 121362701, 121362702, 121362740; carbonyl reductase 1: 121357711.
6-Lactoyl-5,6,7,8-tetrahydropterin => Tetrahydrobiopterin. Tetrahydrobiopterin + NADP+ <=> 6-Lactoyl-5,6,7,8-tetrahydropterin + NADPH + H+ (R01813, EC 1.1.1.153). Catalysed by sepiapterin reductase: SPR.
Tetrahydrobiopterin => 4a-Hydroxytetrahydrobiopterin. L-Phenylalanine + Tetrahydrobiopterin + Oxygen <=> L-Tyrosine + 4a-Hydroxytetrahydrobiopterin (R07211, EC 1.14.16.1). Catalysed by phenylalanine-4-hydroxylase: PAH (121363535).
4a-Hydroxytetrahydrobiopterin => Dihydrobiopterin. 4a-Hydroxytetrahydrobiopterin <=> Dihydrobiopterin + H2O (R04734, EC 4.2.1.96). Catalysed by 4a-hydroxytetrahydrobiopterin dehydratase: PCBD2 (121361466), PCBD1 (121365694).
Dihydrobiopterin <=> Tetrahydrobiopterin. Dihydrobiopterin + NADH + H+ <=> Tetrahydrobiopterin + NAD+ (R01793, EC 1.5.1.34). Catalysed by dihydropteridine reductase: QDPR (121349101).
Tetrahydrobiopterin => 4a-Hydroxytetrahydrobiopterin. L-Tyrosine + Tetrahydrobiopterin + Oxygen <=> 3,4-Dihydroxy-L-phenylalanine + 4a-Hydroxytetrahydrobiopterin (R07212, EC 1.14.16.2). Catalysed by tyrosine 3-monooxygenase: TH (121360967), 121363538.
Tetrahydrobiopterin => 4a-Hydroxytetrahydrobiopterin. L-Tryptophan + Tetrahydrobiopterin + Oxygen <=> 5-Hydroxy-L-tryptophan + 4a-Hydroxytetrahydrobiopterin (R07213, EC 1.14.16.4). Catalysed by tryptophan 5-monooxygenase: TPH2 (121352558), TPH1 (121360970).
Dihydrobiopterin <=> Tetrahydrobiopterin. Dihydrobiopterin + NADPH + H+ <=> Tetrahydrobiopterin + NADP+ (R01794, EC 1.5.1.34). Catalysed by dihydropteridine reductase: QDPR.
7,8-Dihydrobiopterin => Tetrahydrobiopterin. Tetrahydrobiopterin + NADP+ <=> 7,8-Dihydrobiopterin + NADPH + H+ (R11765, EC 1.5.1.3). Catalysed by dihydrofolate reductase: DHFR.
Sepiapterin => 7,8-Dihydrobiopterin. 7,8-Dihydrobiopterin + NADP+ <=> Sepiapterin + NADPH + H+ (R02975, EC 1.1.1.153, 1.1.1.184). Catalysed by sepiapterin reductase: SPR; carbonyl reductase 1: 121357711.
6-Pyruvoyltetrahydropterin => 6-(1'-Hydroxy-2'-oxopropyl)-tetrahydropterin. 6-(1'-Hydroxy-2'-oxopropyl)-tetrahydropterin + NADP+ <=> 6-Pyruvoyltetrahydropterin + NADPH + H+ (R11763, EC 1.1.1.153). Catalysed by sepiapterin reductase: SPR.
6-(1'-Hydroxy-2'-oxopropyl)-tetrahydropterin => Tetrahydrobiopterin. Tetrahydrobiopterin + NADP+ <=> 6-(1'-Hydroxy-2'-oxopropyl)-tetrahydropterin + NADPH + H+ (R11764, EC 1.1.1.21). Catalysed by aldehyde reductase: 121362684, 121362699, 121362700, 121362701, 121362702, 121362740.
Molybdoenzyme molybdenum cofactor => Thio-molybdenum cofactor. Molybdoenzyme molybdenum cofactor + L-Cysteine + Reduced acceptor + H+ <=> Thio-molybdenum cofactor + L-Alanine + H2O + Acceptor (R11583, EC 2.8.1.9). Catalysed by molybdenum cofactor sulfurtransferase: MOCOS (121362009).
THF-polyglutamate <=> THF-polyglutamate. ATP + THF-polyglutamate(n) + L-Glutamate <=> ADP + Orthophosphate + THF-polyglutamate(n+1) (R04241, EC 6.3.2.17). Catalysed by folylpolyglutamate synthase: FPGS.
THF-polyglutamate => Tetrahydrofolate. THF-polyglutamate + (n-1) H2O <=> Tetrahydrofolate + (n-1) L-Glutamate (R04242, EC 3.4.19.9). Catalysed by gamma-glutamyl hydrolase: GGH (121356883).

Compounds on the reference map, across all species:
GTP; Tetrahydrofolate; 5-Phospho-alpha-D-ribose 1-diphosphate; 4-Hydroxybenzoate; Chorismate; Glycolaldehyde; Dihydrobiopterin; Tetrahydrobiopterin; Dihydrofolate; Folate; 4-Aminobenzoate; Sepiapterin; Dihydropteroate; 5,6,7,8-Tetrahydromethanopterin; 6-(Hydroxymethyl)-7,8-dihydropterin; 2,5-Diamino-6-(5-phospho-D-ribosylamino)pyrimidin-4(3H)-one; Pyrimidodiazepine; 7,8-Dihydrobiopterin; THF-polyglutamate; 6-Pyruvoyltetrahydropterin; 6-Lactoyl-5,6,7,8-tetrahydropterin; 6-Hydroxymethyl-7,8-dihydropterin diphosphate; 7,8-Dihydroneopterin; 7,8-Dihydroneopterin 3'-triphosphate; Formamidopyrimidine nucleoside triphosphate; 2,5-Diaminopyrimidine nucleoside triphosphate; Molybdopterin; Dihydroneopterin phosphate; Neopterin; 7,8-Dihydromethanopterin; 2,5-Diamino-6-(5'-triphosphoryl-3',4'-trihydroxy-2'-oxopentyl)-amino-4-oxopyrimidine; Biopterin; THF-L-glutamate; 4-Amino-4-deoxychorismate; 4a-Hydroxytetrahydrobiopterin; 7-Cyano-7-carbaguanine; 7-Aminomethyl-7-carbaguanine; Molybdoenzyme molybdenum cofactor; Precursor Z; Tetrahydrosarcinapterin; Adenylated molybdopterin; Guanylyl molybdenum cofactor; 6-Carboxy-5,6,7,8-tetrahydropterin; 7-Carboxy-7-carbaguanine; L-threo-Tetrahydrobiopterin; 4-(beta-D-Ribofuranosyl)aniline 5'-phosphate; N-[(7,8-Dihydropterin-6-yl)methyl]-4-(beta-D-ribofuranosyl)aniline 5'-phosphate; 7,8-Dihydroneopterin 2'-phosphate; 7,8-Dihydroneopterin 2',3'-cyclic phosphate; 5,6,7,8-Tetrahydromonapterin; 7,8-Dihydromonapterin; 7,8-Dihydroxanthopterin; 7,8-Dihydromonapterin 3'-triphosphate; 4-(beta-D-Ribofuranosyl)phenol 5'-phosphate; (8S)-3',8-Cyclo-7,8-dihydroguanosine 5'-triphosphate; Cytidylyl molybdenum cofactor; Thio-molybdenum cofactor; 6-(1'-Hydroxy-2'-oxopropyl)-tetrahydropterin

The pathway described above: Folate biosynthesis - Pyrgilauda ruficollis (rufous-necked snowfinch)
KEGG pathway pruf00790
Class: Metabolism > Metabolism of cofactors and vitamins

Modules complete in this genome:
Tetrahydrobiopterin biosynthesis, GTP => BH4 (M00842)
Molybdenum cofactor biosynthesis, GTP => molybdenum cofactor (M00880)

Related pathways:
Purine metabolism; Phenylalanine, tyrosine and tryptophan biosynthesis; One carbon pool by folate
